purine nucleotides degradation I (plants)

Organism: Oryza barthii
Source: ObarthiiCyc enzyme list, placed on PMN pathways by enzyme name (computationally predicted pathway/genome database)

Identifier: PWY-5044
Synonyms: purine nucleotide catabolism (aerobic)
Pathway class: Purine Nucleotide Degradation
Sub-pathways: superpathway of guanosine nucleotides degradation (plants); adenosine nucleotides degradation I
Linked pathways: urate -> urate conversion to allantoin I
Evidence in the reference record: curator inference

Summary (from the reference record of this pathway):
In most plants, purine nucleotides are completely degraded to CO2 and ammonia via the ureides (S)-(+)-allantoin and allantoate. This degradation proceeds via the intermediates xanthine and urate. The initial step of AMP degradation is the conversion of AMP to IMP, which is converted to xanthine in two alternative routes, via xanthosine or hypoxanthine. The initial step of GMP degradation is the conversion of GMP to guanosine, which is also degraded to xanthine in two ways, via guanine or xanthosine. Studies in tea leaves and cultured Catharanthus roseus cells showed that guanosine deaminase activity was much higher than that of guanine deaminase. It indicates the degradation pathway of GMP via xanthosine is likely to be the major route. Xanthine is then converted to urate by xanthine dehydrogenase [PMID 14726515]. The product of this pathway, urate, is converted to to (S)-(+)-allantoin as described in urate degradation to allantoin I. The plant pathway is very similar to that found in mammals. However, mammals do not have the enzyme guanosine deaminase (EC 3.5.4.15) [PMID 14725335] (see purine nucleotides degradation II (aerobic)).

Steps:
[guanosine nucleotides degradation II]
1. GMP + H2O => guanosine + phosphate (EC 3.1.3.5; RXN-7609)
   no enzyme is linked to this step in the database
2. guanosine + H2O => D-ribofuranose + guanine (EC 3.2.2.1; RXN0-366)
   no enzyme is linked to this step in the database
3. H+ + H2O + guanine => xanthine + ammonium (EC 3.5.4.3; GUANINE-DEAMINASE-RXN)
   enzyme: guanine deaminase, encoded by OBART03G39950, OBART07G08710
4. xanthine + NAD+ + H2O <=> urate + NADH + H+ (EC 1.17.1.4; RXN0-901)
   enzyme: xanthine:NAD+ oxidoreductase, encoded by OBART03G22240
[guanosine nucleotides degradation I]
5. H+ + H2O + guanosine => ammonium + xanthosine (EC 3.5.4.15; GUANOSINE-DEAMINASE-RXN)
   no enzyme is linked to this step in the database
   follows step 1
6. xanthosine + H2O => D-ribofuranose + xanthine (EC 3.2.2.1; RXN0-363)
   no enzyme is linked to this step in the database
[adenosine nucleotides degradation I]
7. H+ + AMP + H2O => IMP + ammonium (EC 3.5.4.17, 3.5.4.6; AMP-DEAMINASE-RXN)
   enzyme: AMP deaminase, encoded by OBART05G12700, OBART07G27300
8. IMP + H2O + NAD+ <=> XMP + NADH + H+ (EC 1.1.1.205; IMP-DEHYDROG-RXN)
   enzyme: inosine 5'-monophosphate dehydrogenase, encoded by OBART02G37390, OBART03G36230
9. XMP + H2O => xanthosine + phosphate (EC 3.1.3.5; XMPXAN-RXN)
   no enzyme is linked to this step in the database
10. IMP + H2O => inosine + phosphate (EC 3.1.3.99, 3.1.3.5; RXN-7607)
   no enzyme is linked to this step in the database
   follows step 7
11. inosine + H2O => D-ribofuranose + hypoxanthine (EC 3.2.2.2; INOSINE-NUCLEOSIDASE-RXN)
   enzyme: inosine nucleosidase, encoded by OBART03G21990, OBART05G16060
12. hypoxanthine + NAD+ + H2O => xanthine + NADH + H+ (EC 1.17.1.4; RXN-7682)
   no enzyme is linked to this step in the database

Genes (9): OBART03G39950, OBART07G08710, OBART03G22240, OBART05G12700, OBART07G27300, OBART02G37390, OBART03G36230, OBART03G21990, OBART05G16060
